Organism: Schistocephalus solidus. Proteins placed by automatic annotation (unreviewed entries).

Sub-pathway: D-glyceraldehyde 3-phosphate and acetaldehyde from 2-deoxy-alpha-D-ribose 1-phosphate
Step 2 of 2: deoxyribose-phosphate aldolase (EC 4.1.2.4). Genes: SSLN_LOCUS9148 (A0A3P7CU98)
  2-deoxy-D-ribose 5-phosphate = D-glyceraldehyde 3-phosphate + acetaldehyde [RHEA:12821]

Pathway: 2-deoxy-D-ribose 1-phosphate degradation (carbohydrate degradation) in Schistocephalus solidus.
